(R)-pantothenate biosynthesis in Mobilicoccus pelagius NBRC 104925

Class: Cofactor biosynthesis. Proteins placed by automatic annotation (unreviewed entries).

Sub-pathway: (R)-pantoate from 3-methyl-2-oxobutanoate
Step 1 of 2: 3-methyl-2-oxobutanoate hydroxymethyltransferase (EC 2.1.2.11). Genes: panB (MOPEL_074_00630, H5US68)
  (6R)-5,10-methylene-5,6,7,8-tetrahydrofolate + 3-methyl-2-oxobutanoate + H2O = 2-dehydropantoate + (6S)-5,6,7,8-tetrahydrofolate [RHEA:11824]

Sub-pathway: (R)-pantothenate from (R)-pantoate and beta-alanine
Step 1 of 1: pantoate--beta-alanine ligase (AMP-forming) (EC 6.3.2.1). Genes: panC (MOPEL_074_00620, H5US67)
  (R)-pantoate + beta-alanine + ATP = (R)-pantothenate + AMP + diphosphate + H(+) [RHEA:10912]
